MapMan bin: Amino acid metabolism > biosynthesis > shikimate family > shikimate pathway > 3-dehydroquinate dehydratase and shikimate dehydrogenase
Species: Panicum hallii
Database: MapMan bin assignment (PLAZA 5.0)
Identifier: 4.1.5.1.3
Parent bin: Amino acid metabolism > biosynthesis > shikimate family > shikimate pathway

Genes assigned to this bin (3):
- Pahal.3G450700
- Pahal.3G450800
- Pahal.5G374900
